# RNA polymerase - Tessaracoccus aquimaris
KEGG pathway tes03020
Organism: Tessaracoccus aquimaris (Prokaryotes > Bacteria > Actinomycetota > Tessaracoccus)
Genes are placed on KEGG's reference pathway by orthology. The organism may not use every step.
Class: Genetic Information Processing > Transcription

Genes
- BW730_09150: DNA-directed RNA polymerase subunit beta' [K03046; EC 2.7.7.6]
- BW730_08745: DNA-directed RNA polymerase subunit alpha [K03040; EC 2.7.7.6]
- BW730_05985: DNA-directed RNA polymerase subunit omega [K03060; EC 2.7.7.6]
